RNA processing > RNA splicing > spliceosome-associated non-snRNP MOS4-associated complex (MAC) > core components > MAC3 component
Arabidopsis thaliana, MapMan bin assignment (Mercator4 X4, Ensembl Plants 39)

Identifier: 16.4.5.1.4
Parent bin: RNA processing > RNA splicing > spliceosome-associated non-snRNP MOS4-associated complex (MAC) > core components

Genes assigned to this bin (2):
- MAC3A (MOS4-associated complex 3A)
- MAC3B (MOS4-associated complex 3B)
